One subsystem of 1217713.3 (emmamglass/ProbioticsAndWomensHealth), a genome-scale metabolic model of Acinetobacter proteolyticus: 4 reactions and 7 genes.
The model file names no subsystems; reactions are grouped by the subsystem or pathway that their identifiers have in BiGG, VMH, KEGG or MetaCyc, so a group may be only a fragment of its pathway.
The model names genes by KEGG entries, such as ads:FPL17_06420. These are probably homologs, not this organism's own genes.

1. Acrylamidase, EC 3.5.1.4
   Acrylamide + H2O => Acrylate + NH3  (cytosol)
   Genes: ads:FPL17_06420 or lagg:B0E33_10030 or ads:FPL17_09155 or vei:Veis_0353

2. rxn03704, EC 1.13.11.2
   3-Vinylcatechol + O2 => 2-Hydroxy-6-oxoocta-2,4,7-trienoate + H+  (cytosol)
   Genes: miz:BAB75_22750

3. 2-Hydroxy-6-oxoocta-2,4,7-trienoate formylhydrolase, EC 3.7.1.9
   2-Hydroxy-6-oxoocta-2,4,7-trienoate + H2O => Oxopent-4-enoate + H+ + Acrylate  (cytosol)
   Genes: pmes:FX988_02538

4. NIT2 (NITRILASE 2), EC 3.5.5.1
   NH3 + PACT => Benzyl cyanide + 2 H2O + H+  (cytosol)
   Genes: amc:MADE_1001325

Subsystem: Styrene degradation